Organism: Nocardia vermiculata. Proteins placed by automatic annotation (unreviewed entries).

Member: glycine hydroxymethyltransferase (EC 2.1.2.1). Genes: glyA (HGA08_01800, A0A846XPH1)
  (6R)-5,10-methylene-5,6,7,8-tetrahydrofolate + glycine + H2O = (6S)-5,6,7,8-tetrahydrofolate + L-serine [RHEA:15481]
Member: methylenetetrahydrofolate reductase (NADH) (EC 1.5.1.54); methylenetetrahydrofolate reductase [NAD(P)H] (EC 1.5.1.20). Genes: HGA08_06265 (A0A846XXK7)
  (6S)-5-methyl-5,6,7,8-tetrahydrofolate + NAD(+) = (6R)-5,10-methylene-5,6,7,8-tetrahydrofolate + NADH + H(+) [RHEA:19821]
Member: methylenetetrahydrofolate dehydrogenase (NADP(+)) (EC 1.5.1.5); methenyltetrahydrofolate cyclohydrolase (EC 3.5.4.9). Genes: folD (HGA08_21660, A0A846Y4C8)
  (6R)-5,10-methylene-5,6,7,8-tetrahydrofolate + NADP(+) = (6R)-5,10-methenyltetrahydrofolate + NADPH [RHEA:22812]
  (6R)-5,10-methenyltetrahydrofolate + H2O = (6R)-10-formyltetrahydrofolate + H(+) [RHEA:23700]

Pathway: tetrahydrofolate interconversion (one-carbon metabolism) in Nocardia vermiculata.
